Path2Models BMID000000141450: D-Glutamine and D-glutamate metabolism
Organism: Alteromonas sp. (strain SN2)
7 reactions and 18 genes.
The model assigns no subsystems; reactions are grouped by the KEGG pathway of their KEGG reaction, so a group may be only a fragment of its pathway. Arrows are two-way because the pipeline did not curate directions.

1. L-Glutamine amidohydrolase, EC 1.4.1.13, 1.4.7.1, 3.5.1.2, 3.5.1.38, 4.3.3.6, 6.3.5.4, 6.3.5.5
   H2O + L-glutamine zwitterion <=> NH4(+) + L-glutamate  (intracellular)
   Genes: glsB or glnA or MetaCyc_GHV1_753_MONOMER or MetaCyc_GHV1_1637_MONOMER or MetaCyc_GHV1_2301_MONOMER or MetaCyc_GHV1_2511_MONOMER or MetaCyc_GHV1_346_MONOMER or MetaCyc_GHV1_347_MONOMER or MetaCyc_GHV1_2300_MONOMER
   KEGG R00256

2. L-glutamate:NAD+ oxidoreductase (deaminating), EC 1.4.1.2, 1.4.1.3, 1.4.1.4
   H2O + NAD(+) + L-glutamate <=> H(+) + NADH(2-) + NH4(+) + 2-oxoglutarate  (intracellular)
   Genes: AMBT_RS07850 or AMBT_RS01680 or gltB or AMBT_RS08860 or MetaCyc_GHV1_1610_MONOMER
   KEGG R00243

3. L-Glutamate:NADP+ oxidoreductase (deaminating), EC 1.4.1.13, 1.4.1.2, 1.4.1.3, 1.4.1.4
   H2O + NADP(+) + L-glutamate <=> H(+) + NH4(+) + 2-oxoglutarate + NADPH  (intracellular)
   Genes: AMBT_RS01680 or gltB or AMBT_RS07850 or AMBT_RS08860 or MetaCyc_GHV1_1637_MONOMER or MetaCyc_GHV1_346_MONOMER or MetaCyc_GHV1_347_MONOMER
   KEGG R00248

4. D-Glutamine amidohydrolase, EC 3.5.1.2, 3.5.1.35, 3.5.1.38
   NH4(+) + D-glutamate <=> D-glutamine + H2O  (intracellular)
   Genes: glsB
   KEGG R01579

5. glutamate racemase, EC 5.1.1.3
   L-glutamate <=> D-glutamate  (intracellular)
   KEGG R00260

6. UDP-N-acetylmuramoyl-L-alanine:D-glutamate ligase(ADP-forming), EC 6.3.2.9
   H(+) + ADP + phosphate + UDP-N-acetylmuramoyl-L-alanyl-D-glutamate(4-) <=> UDP-N-acetylmuramoyl-L-alaninate(3-) + ATP + D-glutamate  (intracellular)
   Genes: murD or MetaCyc_GHV1_448_MONOMER
   KEGG R02783

7. UDP-N-acetylmuramate:L-alanine ligase (ADP-forming), EC 6.3.2.8
   H(+) + UDP-N-acetylmuramoyl-L-alaninate(3-) + ADP + phosphate <=> ATP + L-alanine zwitterion + UDP-N-acetyl-alpha-D-muramate  (intracellular)
   Genes: murC or MetaCyc_GHV1_451_MONOMER
   KEGG R03193